Pyruvate metabolism - Shouchella clausii
KEGG pathway bcl00620
Organism: Shouchella clausii (Prokaryotes > Bacteria > Bacilli > Shouchella)
Genes are placed on KEGG's reference pathway by orthology. The organism may not use every step.
Class: Metabolism > Carbohydrate metabolism

Pyruvate oxidation, pyruvate => acetyl-CoA (module M00307, complete in this genome)
1) Pyruvate + Thiamin diphosphate => 2-(alpha-Hydroxyethyl)thiamine diphosphate. Pyruvate + Thiamin diphosphate <=> 2-(alpha-Hydroxyethyl)thiamine diphosphate + CO2 (R00014, EC 1.2.4.1). Catalysed by pyruvate dehydrogenase E1 component subunit alpha: pdhA (ABC2420); pyruvate dehydrogenase E1 component subunit beta: pdhB (ABC2419).
2) 2-(alpha-Hydroxyethyl)thiamine diphosphate + Enzyme N6-(lipoyl)lysine <=> [Dihydrolipoyllysine-residue acetyltransferase] S-acetyldihydrolipoyllysine + Thiamin diphosphate (R03270, EC 1.2.4.1). Catalysed by pyruvate dehydrogenase E1 component subunit alpha: pdhA; pyruvate dehydrogenase E1 component subunit beta: pdhB.
3) [Dihydrolipoyllysine-residue acetyltransferase] S-acetyldihydrolipoyllysine <=> Acetyl-CoA + Enzyme N6-(dihydrolipoyl)lysine. Acetyl-CoA + Enzyme N6-(dihydrolipoyl)lysine <=> CoA + [Dihydrolipoyllysine-residue acetyltransferase] S-acetyldihydrolipoyllysine (R02569, EC 2.3.1.12). Catalysed by pyruvate dehydrogenase E2 component (dihydrolipoyllysine-residue acetyltransferase): pdhC (ABC2418), acoC (ABC2784).
  Alternative to steps 1-3: Pyruvate => Acetyl-CoA. Pyruvate + CoA + NAD+ <=> Acetyl-CoA + CO2 + NADH + H+ (R00209, EC 1.2.1.104). Catalysed by pyruvate dehydrogenase E1 component subunit alpha: pdhA; pyruvate dehydrogenase E1 component subunit beta: pdhB; dihydrolipoyl dehydrogenase: pdhD (ABC2417), lpd (ABC2452), acoL (ABC2787); pyruvate dehydrogenase E2 component (dihydrolipoyllysine-residue acetyltransferase): pdhC, acoC.
4) Enzyme N6-(dihydrolipoyl)lysine <=> Enzyme N6-(lipoyl)lysine. Enzyme N6-(dihydrolipoyl)lysine + NAD+ <=> Enzyme N6-(lipoyl)lysine + NADH + H+ (R07618, EC 1.8.1.4). Catalysed by dihydrolipoyl dehydrogenase: pdhD, lpd, acoL.

Phosphate acetyltransferase-acetate kinase pathway, acetyl-CoA => acetate (module M00579, complete in this genome)
1) Acetyl-CoA <=> Acetyl phosphate. Acetyl-CoA + Orthophosphate <=> CoA + Acetyl phosphate (R00230, EC 2.3.1.8). Catalysed by phosphate acetyltransferase: pta (ABC3910).
2) Acetyl phosphate <=> Acetate. ATP + Acetate <=> ADP + Acetyl phosphate (R00315, EC 2.7.2.1). Catalysed by acetate kinase: ackA (ABC2740).

Further reactions
  Oxaloacetate <=> (S)-Malate. (S)-Malate + NAD+ <=> Oxaloacetate + NADH + H+ (R00342, EC 1.1.1.37). Catalysed by malate dehydrogenase: mdh (ABC2713).
  Phosphoenolpyruvate => Pyruvate. ATP + Pyruvate <=> ADP + Phosphoenolpyruvate (R00200, EC 2.7.1.40). Catalysed by pyruvate kinase: pykA (ABC2718).
  Acetyl phosphate => Acetate. Acetyl phosphate + H2O <=> Acetate + Orthophosphate (R00317, EC 3.6.1.7). Catalysed by acylphosphatase: ABC2132.
  Acetate <=> Acetyl adenylate. ATP + Acetate <=> Diphosphate + Acetyl adenylate (R00316, EC 6.2.1.1). Catalysed by acetyl-CoA synthetase: acsA (ABC2760), ABC3255.
  Acetyl adenylate <=> Acetyl-CoA. Acetyl adenylate + CoA <=> AMP + Acetyl-CoA (R00236, EC 6.2.1.1). Catalysed by acetyl-CoA synthetase: acsA, ABC3255.
  Acetyl-CoA => Acetoacetyl-CoA. 2 Acetyl-CoA <=> CoA + Acetoacetyl-CoA (R00238, EC 2.3.1.9). Catalysed by acetyl-CoA C-acetyltransferase: ABC0345, ABC3617, mmgA (ABC3891).
  Acetyl-CoA => (S)-Malate. (S)-Malate + CoA <=> Acetyl-CoA + H2O + Glyoxylate (R00472, EC 2.3.3.9). Catalysed by malate synthase: ABC2174.
  (S)-Malate <=> Pyruvate. (S)-Malate + NAD+ <=> Pyruvate + CO2 + NADH + H+ (R00214, EC 1.1.1.38). Catalysed by malate dehydrogenase (oxaloacetate-decarboxylating): ABC0918, ABC2723.
  Pyruvate => Oxaloacetate. ATP + Pyruvate + HCO3- <=> ADP + Orthophosphate + Oxaloacetate (R00344, EC 6.4.1.1). Catalysed by pyruvate carboxylase: pycA (ABC2395).
  Acetyl-CoA => Malonyl-CoA. ATP + Acetyl-CoA + HCO3- <=> ADP + Orthophosphate + Malonyl-CoA (R00742, EC 6.4.1.2). Catalysed by acetyl-CoA carboxylase, biotin carboxylase subunit: ABC1507, accC (ABC2468); acetyl-CoA carboxylase carboxyl transferase subunit alpha: accA (ABC2720); acetyl-CoA carboxylase carboxyl transferase subunit beta: accD (ABC2721); acetyl-CoA carboxylase biotin carboxyl carrier protein: ABC1508, accB (ABC2469).
  Acetyl-CoA => alpha-Isopropylmalate. alpha-Isopropylmalate + CoA <=> Acetyl-CoA + 3-Methyl-2-oxobutanoic acid + H2O (R01213, EC 2.3.3.13). Catalysed by 2-isopropylmalate synthase: leuA (ABC2642).
  (R)-Lactate => Pyruvate. (R)-Lactate + 2 Ferricytochrome c <=> Pyruvate + 2 Ferrocytochrome c + 2 H+ (R00197, EC 1.1.2.4). Catalysed by D-lactate dehydrogenase (cytochrome): ABC1223.
  Oxaloacetate <=> Phosphoenolpyruvate. ATP + Oxaloacetate <=> ADP + Phosphoenolpyruvate + CO2 (R00341, EC 4.1.1.49). Catalysed by phosphoenolpyruvate carboxykinase (ATP): pckA (ABC2879).
  Phosphoenolpyruvate => Pyruvate. Nucleoside triphosphate + Pyruvate <=> NDP + Phosphoenolpyruvate (R02320, EC 2.7.1.40). Catalysed by pyruvate kinase: pykA.
  (S)-Malate <=> Fumarate. (S)-Malate <=> Fumarate + H2O (R01082, EC 4.2.1.2). Catalysed by fumarate hydratase, class II: citG (ABC1746).
  (S)-Lactate <=> Pyruvate. (S)-Lactate + NAD+ <=> Pyruvate + NADH + H+ (R00703, EC 1.1.1.27). Catalysed by L-lactate dehydrogenase: ldh (ABC2872).
  Acetaldehyde <=> Acetate. Acetaldehyde + NAD+ + H2O <=> Acetate + NADH + H+ (R00710, EC 1.2.1.3). Catalysed by aldehyde dehydrogenase (NAD+): dhaS (ABC0047), ABC1279.
  Acetaldehyde <=> Acetate. Acetaldehyde + NADP+ + H2O <=> Acetate + NADPH + H+ (R00711, EC 1.2.1.-). Catalysed by aldehyde dehydrogenase: ABC1818.
  Ethanol <=> Acetaldehyde. Ethanol + NAD+ <=> Acetaldehyde + NADH + H+ (R00754, EC 1.1.1.1). Catalysed by S-(hydroxymethyl)glutathione dehydrogenase / alcohol dehydrogenase: ABC3413, adhB (ABC3428); alcohol dehydrogenase, propanol-preferring: adhA (ABC0046).
  (R)-S-Lactoylglutathione => (R)-Lactate. (R)-S-Lactoylglutathione + H2O <=> Glutathione + (R)-Lactate (R01736, EC 3.1.2.6). Catalysed by hydroxyacylglutathione hydrolase: ABC0525, ABC2499.

Other genes on the map
  ABC0092: 2-ketogluconate reductase [K00090; EC 1.1.1.79, 1.1.1.81, 1.1.1.215]

Modules complete in this genome
  Phosphate acetyltransferase-acetate kinase pathway, acetyl-CoA => acetate (M00579)
  Pyruvate oxidation, pyruvate => acetyl-CoA (M00307)
